A KEGG organism pathway
Organism: Acetobacter senegalensis (Prokaryotes > Bacteria > Alphaproteobacteria > Acetobacter)
Genes are placed on KEGG's reference pathway by orthology. The organism may not use every step.

## Genes
nth (ASN_1394): endonuclease III [K10773; EC 3.2.2.-, 4.2.99.18]
mutY (ASN_1396): A/G-specific adenine glycosylase [K03575; EC 3.2.2.31]
mutM (ASN_3614): formamidopyrimidine-DNA glycosylase [K10563; EC 3.2.2.23, 4.2.99.18]
tag (ASN_1263): DNA-3-methyladenine glycosylase I [K01246; EC 3.2.2.20]
tag (ASN_1849): DNA-3-methyladenine glycosylase I [K01246; EC 3.2.2.20]
dpo (ASN_3031): DNA polymerase bacteriophage-type [K21929; EC 3.2.2.27]
dpo (ASN_2066): DNA polymerase bacteriophage-type [K21929; EC 3.2.2.27]
xthA (ASN_1088): exodeoxyribonuclease III [K01142; EC 3.1.11.2]
xth1 (ASN_3783): exodeoxyribonuclease III [K01142; EC 3.1.11.2]
polA (ASN_825): DNA polymerase I [K02335; EC 2.7.7.7]
recJ (ASN_1023): single-stranded-DNA-specific exonuclease [K07462; EC 3.1.-.-]
ligA (ASN_618): DNA ligase (NAD+) [K01972; EC 6.5.1.2]

The pathway described above: Base excision repair - Acetobacter senegalensis
KEGG pathway asz03410
Class: Genetic Information Processing > Replication and repair

Base excision repair (BER) is the predominant DNA damage repair pathway for the processing of small base lesions, derived from oxidation and alkylation damages. BER is normally defined as DNA repair initiated by lesion-specific DNA glycosylases and completed by either of the two sub-pathways: short-patch BER where only one nucleotide is replaced and long-patch BER where 2-13 nucleotides are replaced. Each sub-pathway of BER relies on the formation of protein complexes that assemble at the site of the DNA lesion and facilitate repair in a coordinated fashion. This process of complex formation appears to provide an increase in specificity and efficiency to the BER pathway, thereby facilitating the maintenance of genome integrity by preventing the accumulation of highly toxic repair intermediates.
